Photobacterium_phosphoreum_S17_bc13__testmultiplegenomes.RAST.fbamodel (TheMEMOLab/SalmonMicrobialGenomeAtlas_SMGA): molybdenum cofactor biosynthesis
Organism: Photobacterium phosphoreum
6 reactions and 7 genes.
The model file names no subsystems; reactions are grouped by the subsystem or pathway that their identifiers have in BiGG, VMH, KEGG or MetaCyc, so a group may be only a fragment of its pathway.

1. adenylyltransferase and sulfurtransferase MOCS3 (rxn21729_c0), EC 2.7.7.80
   PPi + Carboxyadenylated-MPT-synthases -> ATP + MPT Synthases  (cytosol_0)
   Genes: Photobacterium_phosphoreum_S17_bc13__testmultiplegenomes.RAST.CDS.378

2. thiocarboxylated molybdopterin synthase cyclic pyranopterin monophosphate sulfurtransferase (rxn24830_c0), EC 2.8.1.12
   Molybdopterin + 2 MPT Synthases -> H2O + 8-amino-2,12,12-trihydroxy-4,4a,5a,6,9,10,11,11a,12,12a-decahydro-[1,3,2]dioxaphosphinino[4',5':5,6]pyrano[3,2-g]pteridine 2-oxide + 2 Thiocarboxylated-MPT-synthases  (cytosol_0)
   Genes: Photobacterium_phosphoreum_S17_bc13__testmultiplegenomes.RAST.CDS.1104

3. rxn45996_c0, EC 4.6.1.17
   H2O + (8S)-3',8-cyclo-7,8-dihydroguanosine 5'-triphosphate <-> PPi + 8-amino-2,12,12-trihydroxy-4,4a,5a,6,9,10,11,11a,12,12a-decahydro-[1,3,2]dioxaphosphinino[4',5':5,6]pyrano[3,2-g]pteridine 2-oxide  (cytosol_0)
   Genes: Photobacterium_phosphoreum_S17_bc13__testmultiplegenomes.RAST.CDS.1106

4. rxn45425_c0, EC 4.1.99.22
   S-Adenosyl-L-methionine + GTP + A(H2) <-> L-Methionine + H+ + 5'-Deoxyadenosine + an oxidized electron carrier + (8S)-3',8-cyclo-7,8-dihydroguanosine 5'-triphosphate  (cytosol_0)
   Genes: Photobacterium_phosphoreum_S17_bc13__testmultiplegenomes.RAST.CDS.1107

5. ATP:molybdopterin adenylyltransferase (rxn16574_c0), EC 2.7.7.75
   ATP + Molybdopterin <-> PPi + 5'-O-{[({[(5aR,8R,9aR)-2-amino-4-oxo-6-sulfanyl-7-sulfido-3,5,5a,8,9a,10-hexahydro-4H-pyrano[3,2-g]pteridin-8-yl]methoxy}phosphinato)oxy]phosphinato}adenosine  (cytosol_0)
   Genes: Photobacterium_phosphoreum_S17_bc13__testmultiplegenomes.RAST.CDS.3074

6. adenylyl molybdopterin molybdate molybdate transferase AMP forming (rxn16583_c0), EC 2.10.1.1
   H+ + Molybdate + 5'-O-{[({[(5aR,8R,9aR)-2-amino-4-oxo-6-sulfanyl-7-sulfido-3,5,5a,8,9a,10-hexahydro-4H-pyrano[3,2-g]pteridin-8-yl]methoxy}phosphinato)oxy]phosphinato}adenosine -> H2O + AMP + Mo-molybdopterin  (cytosol_0)
   Genes: Photobacterium_phosphoreum_S17_bc13__testmultiplegenomes.RAST.CDS.451 or Photobacterium_phosphoreum_S17_bc13__testmultiplegenomes.RAST.CDS.379